A KEGG organism pathway
Organism: Nanorana parkeri (Xizang Plateau frog) (Eukaryotes > Animals > Amphibians > Anura)
The steps and any description are KEGG's general ones. This genome's genes are matched to them by orthology.

[Interactions and regulation (reference wiring, genes placed by orthology)]
  GSK3B inhibits CCND1/CCND2/108793412 [CCND1] by phosphorylation.
  The complex of RBL1 + E2F5 + TFDP1/TFDP2 represses expression of MYC.
  MYC inhibits ZBTB17.
  ZBTB17 induces expression of 108801558 [CDKN2B].
  108801558 [CDKN2B] inhibits the complex of CDK4/CDK6 + CCND1/CCND2/108793412 [CCND1].
  The complex of CDK4/CDK6 + CCND1/CCND2/108793412 [CCND1] inhibits RBL1/RBL2 and RB1 by phosphorylation.
  RBL1/RBL2 dissociates from the complex of TFDP1/TFDP2 + E2F5.
  RB1 dissociates from the complex of TFDP1/TFDP2 + E2F1/E2F3.
  The complex of TFDP1/TFDP2 + E2F1/E2F3 induces expression of CCNE1/CCNE2.
  The complex of SMAD4/108803114 [SMAD4]/108803625 [SMAD4] + SMAD2/SMAD3 induces expression of 108801558 [CDKN2B].
  The complex of SMAD4/108803114 [SMAD4]/108803625 [SMAD4] + SMAD2/SMAD3 represses expression of MYC.
  TGFB2/108800768 [TGFB1] indirectly activates SMAD2/SMAD3.
  The complex of SKP1/CUL1/RBX1 + SKP2 inhibits 108792099 [CDKN1C] by ubiquitination.
  108792099 [CDKN1C] binds the complex of CDK4/CDK6 + CCND1/CCND2/108793412 [CCND1].
  108792099 [CDKN1C] inhibits the complex of CDK2 + CCNA1/CCNA2.
  The complex of CDK2 + CCNA1/CCNA2 inhibits CDC6, RB1, E2F1/E2F3 and 108802203 [CDH1] by phosphorylation.
  MDM2 inhibits RB1 and 108784730 [TP53].
  108784730 [TP53] induces expression of GADD45G/GADD45A/GADD45B.
  GADD45G/GADD45A/GADD45B activates PCNA.
  GADD45G/GADD45A/GADD45B inhibits CCNB1 group (CCNB1, CCNB2, CCNB3, 108802626 [CCNB1]).
  PCNA inhibits the complex of CDK4/CDK6 + CCND1/CCND2/108793412 [CCND1].
  CREBBP/EP300 activates 108784730 [TP53].
  PRKDC activates 108784730 [TP53] by phosphorylation.
  ATM/ATR activates 108784730 [TP53] and CHEK1/CHEK2/108792688 [CHEK1] by phosphorylation.
  CHEK1/CHEK2/108792688 [CHEK1] activates 108784730 [TP53] by phosphorylation.
  CHEK1/CHEK2/108792688 [CHEK1] inhibits 108800705 [CDC25A] and CDC25B/CDC25C by phosphorylation.
  108800705 [CDC25A] activates CDK4/CDK6, CDK2 and CDK1 by dephosphorylation.
  CDC25B/CDC25C activates CDK1 by dephosphorylation.
  TTK activates MAD1L1 by phosphorylation.
  MAD1L1 activates MAD2L1/MAD2L2.
  CDKN2C inhibits the complex of CDK4/CDK6 + CCND1/CCND2/108793412 [CCND1].
  CDKN2D inhibits the complex of CDK4/CDK6 + CCND1/CCND2/108793412 [CCND1].
  BUB1 binds BUB3.
  YWHAZ group (YWHAZ, YWHAQ, YWHAB, YWHAE, YWHAH, YWHAG) binds CDC25B/CDC25C.
  The complex of BUB1B + MAD2L1/MAD2L2 + BUB3 inhibits ANAPC1 group (ANAPC1, ANAPC2, CDC27, ANAPC4, ANAPC5, CDC16, ANAPC7, CDC23, ANAPC10, ANAPC11, CDC26, ANAPC13, ANAPC15, ANAPC16).
  The complex of CDC20 + ANAPC1 group inhibits 108791415 [PTTG] group (108791415 [PTTG], 108791416 [PTTG], 108799687 [PTTG], 108799688 [PTTG]) by ubiquitination.
  The complex of CDC20 + ANAPC1 group indirectly activates the complex of 108802203 [CDH1] + ANAPC1 group.
  108791415 [PTTG] group inhibits ESPL1.
  ESPL1 inhibits the complex of SMC3 + STAG2/STAG1/108798610 [STAG1_2] + RAD21L1/RAD21 + SMC1A/SMC1B.
  The complex of 108802203 [CDH1] + ANAPC1 group inhibits PLK1 by ubiquitination.
  PLK1 activates CDC25B/CDC25C by phosphorylation.
  PLK1 inhibits PKMYT1 by phosphorylation.
  PKMYT1 inhibits CDK1 by phosphorylation.
  The complex of CDK7 + CCNH activates CDK1 and CDK2 by phosphorylation.
  The complex of CDK1 + CCNA1/CCNA2 phosphorylates RB1.
  The complex of CDK1 + CCNB1 group activates PLK1 by phosphorylation.
  The complex of SKP1/CUL1/RBX1 + SKP2 inhibits the complex of CDK2 + CCNE1/CCNE2 by ubiquitination.
  The complex of CDK2 + CCNE1/CCNE2 inhibits 108792099 [CDKN1C] and RB1 by phosphorylation.
  ABL1 binds RB1.
  HDAC2/HDAC1 binds RB1.
  WEE2/108802834 [WEE1] inhibits CDK1 by phosphorylation.
  The complex of FBXO5 + ANAPC1 group inhibits 108802203 [CDH1].
  CDC14B/CDC14A activates the complex of 108802203 [CDH1] + ANAPC1 group by dephosphorylation.

[Genes]
  CHEK1 (108783681): serine/threonine-protein kinase Chk1 [K02216; EC 2.7.11.1]
  ORC1 (108783804): origin recognition complex subunit 1 [K02603]
  CDKN2C (108783816): cyclin-dependent kinase 4 inhibitor C [K06622]
  TTK (108783986): dual specificity protein kinase TTK [K08866; EC 2.7.12.1]
  SMAD3 (108784107): mothers against decapentaplegic homolog 3 isoform X1 [K23605]
  CCNE1 (108784132): G1/S-specific cyclin-E1 [K06626]
  ANAPC10 (108784231): anaphase-promoting complex subunit 10 [K03357]
  MTBP (108784502): mdm2-binding protein [K26116]
  108784730: cellular tumor antigen p53-like [K04451]
  ANAPC11 (108784765): anaphase-promoting complex subunit 11 [K03358]
  BUB3 (108784778): mitotic checkpoint protein BUB3 [K02180]
  MCM2 (108784987): DNA replication licensing factor MCM2 [K02540; EC 5.6.2.3]
  CCNA1 (108785008): cyclin-A1 [K06627]
  PDS5B (108785214): sister chromatid cohesion protein PDS5 homolog B isoform X1 [K11267]
  CDCA5 (108785263): sororin [K17390]
  PPP2R5B (108785270): serine/threonine-protein phosphatase 2A 56 kDa regulatory subunit beta isoform isoform X1 [K11584]
  ORC3 (108785313): origin recognition complex subunit 3 [K02605]
  CCND1 (108785450): G1/S-specific cyclin-D1 [K04503]
  108786090: DNA replication licensing factor MCM3 [K02541; EC 5.6.2.3]
  E2F1 (108786119): transcription factor E2F1 [K17454]
  CDC14B (108786199): dual specificity protein phosphatase CDC14B [K06639; EC 3.1.3.16, 3.1.3.48]
  ATR (108786355): serine/threonine-protein kinase ATR [K06640; EC 2.7.11.1]
  E2F3 (108786389): transcription factor E2F3 [K06620]
  SMAD2 (108786433): mothers against decapentaplegic homolog 2 isoform X1 [K04500]
  E2F5 (108786465): transcription factor E2F5 isoform X1 [K04682]
  PPP2R5E (108786781): serine/threonine-protein phosphatase 2A 56 kDa regulatory subunit epsilon isoform isoform X1 [K11584]
  ESPL1 (108786827): separin [K02365; EC 3.4.22.49]
  ATM (108786846): LOW QUALITY PROTEIN: serine-protein kinase ATM [K04728; EC 2.7.11.1]
  RAD21L1 (108786962): double-strand-break repair protein rad21-like protein 1 [K06670]
  CDC45 (108787415): cell division control protein 45 homolog [K06628]
  YWHAH (108787778): 14-3-3 protein eta [K16198]
  ANAPC5 (108787862): anaphase-promoting complex subunit 5 isoform X1 [K03352]
  CDK6 (108787899): cyclin-dependent kinase 6 [K02091; EC 2.7.11.22]
  CHEK2 (108788045): serine/threonine-protein kinase Chk2 [K06641; EC 2.7.11.1]
  RBX1 (108788200): E3 ubiquitin-protein ligase RBX1 [K03868; EC 2.3.2.32]
  CCND2 (108788361): G1/S-specific cyclin-D2 [K10151]
  ANAPC7 (108788530): anaphase-promoting complex subunit 7 [K03354]
  PPP2R5C (108788632): serine/threonine-protein phosphatase 2A 56 kDa regulatory subunit gamma isoform isoform X1 [K11584]
  ABL1 (108788711): tyrosine-protein kinase ABL1 isoform X1 [K06619; EC 2.7.10.2]
  STAG2 (108788765): cohesin subunit SA-2 [K06671]
  MYC (108788968): myc proto-oncogene protein [K04377]
  BUB1B (108789285): mitotic checkpoint serine/threonine-protein kinase BUB1 beta [K06637; EC 2.7.11.1]
  YWHAZ (108789371): 14-3-3 protein zeta/delta [K16197]
  CDC26 (108789378): anaphase-promoting complex subunit CDC26 [K03359]
  HDAC2 (108789383): histone deacetylase 2 isoform X1 [K06067; EC 3.5.1.98]
  RBL2 (108789594): retinoblastoma-like protein 2 isoform X1 [K16332]
  YWHAQ (108789863): 14-3-3 protein theta [K16197]
  STAG1 (108790033): cohesin subunit SA-1 isoform X1 [K06671]
  CDC7 (108790099): cell division cycle 7-related protein kinase [K02214; EC 2.7.11.1]
  FBXO5 (108790122): F-box only protein 5 [K10292]
  TFDP2 (108790155): transcription factor Dp-2 [K09392]
  MAD1L1 (108790265): mitotic spindle assembly checkpoint protein MAD1 [K06679]
  CDK2 (108790510): cyclin-dependent kinase 2 isoform X1 [K02206; EC 2.7.11.22]
  RAD21 (108790564): double-strand-break repair protein rad21 homolog [K06670]
  SMAD4 (108790704): mothers against decapentaplegic homolog 4 [K04501]
  PLK1 (108790758): serine/threonine-protein kinase PLK1 [K06631; EC 2.7.11.21]
  CREBBP (108791110): CREB-binding protein [K04498; EC 2.3.1.48]
  CDC20 (108791169): cell division cycle protein 20 homolog [K03363]
  MCM3 (108791201): LOW QUALITY PROTEIN: DNA replication licensing factor MCM3 [K02541; EC 5.6.2.3]
  MCM6 (108791338): DNA replication licensing factor MCM6 isoform X1 [K02542; EC 5.6.2.3]
  108791415: securin [K06635]
  108791416: securin [K06635]
  CDC14A (108791475): dual specificity protein phosphatase CDC14A isoform X1 [K06639; EC 3.1.3.16, 3.1.3.48]
  TFDP1 (108791691): transcription factor Dp-1 [K04683]
  CDKN2D (108791817): cyclin-dependent kinase 4 inhibitor D [K06623]
  SMC3 (108791937): structural maintenance of chromosomes protein 3 [K06669]
  108792099: cyclin-dependent kinase inhibitor 1C [K09993]
  SKP1 (108792127): S-phase kinase-associated protein 1 [K03094]
  108792131: serine\/threonine-protein phosphatase 2A catalytic subunit alpha isoform [K04382; EC 3.1.3.16]
  ANAPC16 (108792199): anaphase-promoting complex subunit 16 isoform X1 [K25229]
  PRKDC (108792226): DNA-dependent protein kinase catalytic subunit [K06642; EC 2.7.11.1]
  CDC16 (108792248): cell division cycle protein 16 homolog isoform X1 [K03353]
  RB1 (108792451): retinoblastoma-associated protein [K06618]
  SKP2 (108792651): S-phase kinase-associated protein 2 [K03875]
  108792688: serine/threonine-protein kinase CHEK1 [K02216; EC 2.7.11.1]
  EP300 (108793027): histone acetyltransferase p300 [K04498; EC 2.3.1.48]
  WEE2 (108793031): wee1-like protein kinase 2 [K06632; EC 2.7.11.1]
  PPP2R1B (108793093): serine/threonine-protein phosphatase 2A 65 kDa regulatory subunit A beta isoform [K03456]
  CCNB2 (108793323): G2/mitotic-specific cyclin-B2 [K21770]
  108793412: G1/S-specific cyclin-D1 [K04503]
  YWHAB (108793690): 14-3-3 protein beta/alpha [K16197]
  CCNA2 (108793717): cyclin-A2 [K06627]
  PDS5A (108793776): LOW QUALITY PROTEIN: sister chromatid cohesion protein PDS5 homolog A [K11267]
  MCM7 (108793783): DNA replication licensing factor MCM7 [K02210; EC 5.6.2.3]
  AURKB (108793785): aurora kinase B isoform X1 [K11479; EC 2.7.11.1]
  CUL1 (108794363): cullin-1 [K03347]
  MAU2 (108794817): MAU2 chromatid cohesion factor homolog isoform X1 [K11266]
  ANAPC4 (108794993): anaphase-promoting complex subunit 4 [K03351]
  CDC6 (108795216): LOW QUALITY PROTEIN: cell division control protein 6 homolog [K02213]
  CDT1 (108795265): DNA replication factor Cdt1 [K10727]
  HDAC1 (108795331): histone deacetylase 1 [K06067; EC 3.5.1.98]
  CDK4 (108795357): cyclin-dependent kinase 4 [K02089; EC 2.7.11.22]
  ORC4 (108795501): origin recognition complex subunit 4 [K02606]
  GADD45G (108795520): growth arrest and DNA damage-inducible protein GADD45 gamma [K04402]
  DBF4 (108795586): protein DBF4 homolog A [K06629]
  PPP2R5A (108795614): serine/threonine-protein phosphatase 2A 56 kDa regulatory subunit alpha isoform [K11584]
  TGFB2 (108795797): transforming growth factor beta-2 isoform X1 [K13376]
  CCNE2 (108795903): G1/S-specific cyclin-E2 [K06626]
  ANAPC2 (108795926): anaphase-promoting complex subunit 2 [K03349]
  GADD45A (108795947): growth arrest and DNA damage-inducible protein GADD45 alpha [K04402]
  MCM5 (108795981): DNA replication licensing factor MCM5 [K02209; EC 5.6.2.3]
  MAD2L2 (108796320): mitotic spindle assembly checkpoint protein MAD2B [K13728]
  NIPBL (108796745): nipped-B-like protein isoform X1 [K06672]
  ESCO2 (108796917): N-acetyltransferase ESCO2 [K11268; EC 2.3.1.-]
  ORC5 (108796961): origin recognition complex subunit 5 [K02607]
  TRIP13 (108797290): pachytene checkpoint protein 2 homolog [K22399]
  SMC1A (108797534): LOW QUALITY PROTEIN: structural maintenance of chromosomes protein 1A [K06636]
  CDK7 (108797557): cyclin-dependent kinase 7 [K02202; EC 2.7.11.22, 2.7.11.23]
  CCNB1 (108797587): G2/mitotic-specific cyclin-B1 [K05868]
  CDC25C (108797600): M-phase inducer phosphatase 3 [K05867; EC 3.1.3.48]
  CDC23 (108797603): cell division cycle protein 23 homolog [K03355]
  SGO1 (108797630): shugoshin 1 [K11580]
  CDC25B (108797984): M-phase inducer phosphatase 2 [K05866; EC 3.1.3.48]
  MCM4 (108798152): DNA replication licensing factor MCM4 [K02212; EC 5.6.2.3]
  ORC2 (108798402): origin recognition complex subunit 2 [K02604]
  108798610: cohesin complex subunit SA-1/2 [K06671]
  GADD45B (108798643): growth arrest and DNA damage-inducible protein GADD45 beta [K04402]
  108798779: serine/threonine-protein phosphatase 2A regulatory subunit A [K03456]
  PPP2CB (108798842): serine/threonine-protein phosphatase 2A catalytic subunit beta isoform [K04382; EC 3.1.3.16]
  RBL1 (108798855): retinoblastoma-like protein 1 isoform X1 [K04681]
  MAD2L1 (108799278): mitotic spindle assembly checkpoint protein MAD2A [K02537]
  TICRR (108799649): LOW QUALITY PROTEIN: treslin [K26117]
  108799687: securin [K06635]
  108799688: securin [K06635]
  ESCO1 (108799773): N-acetyltransferase ESCO1 [K11268; EC 2.3.1.-]
  108799825: DNA replication licensing factor MCM6 [K02542; EC 5.6.2.3]
  WAPL (108800010): wings apart-like protein homolog [K25163]
  MAD2L1BP (108800157): MAD2L1-binding protein [K26093]
  PCNA (108800169): proliferating cell nuclear antigen [K04802]
  CCNH (108800425): cyclin-H [K06634]
  SMC1B (108800620): structural maintenance of chromosomes protein 1B [K06636]
  108800705: M-phase inducer phosphatase 1 [K06645; EC 3.1.3.48]
  108800768: transforming growth factor beta-1-like [K13375]
  BUB1 (108800990): mitotic checkpoint serine/threonine-protein kinase BUB1 [K02178; EC 2.7.11.1]
  GSK3B (108801162): glycogen synthase kinase-3 beta [K03083; EC 2.7.11.26]
  ANAPC1 (108801246): anaphase-promoting complex subunit 1 [K03348]
  108801558: cyclin-dependent kinase inhibitor 2B [K04685]
  YWHAE (108801934): 14-3-3 protein epsilon [K06630]
  108802203: fizzy-related protein homolog [K03364]
  NDC80 (108802364): LOW QUALITY PROTEIN: kinetochore protein NDC80 homolog [K11547]
  YWHAG (108802400): 14-3-3 protein gamma [K16198]
  ANAPC15 (108802495): anaphase-promoting complex subunit 15 [K25228]
  108802626: G2/mitotic-specific cyclin-B1 [K05868]
  108802834: wee1-like protein kinase [K06632; EC 2.7.11.1]
  CDC27 (108802871): cell division cycle protein 27 homolog isoform X1 [K03350]
  ORC6 (108802965): origin recognition complex subunit 6 [K02608]
  HDAC8 (108802990): histone deacetylase 8 isoform X1 [K11405; EC 3.5.1.98]
  108803114: mothers against decapentaplegic homolog 4 [K04501]
  ZBTB17 (108803367): zinc finger and BTB domain-containing protein 17 [K10500]
  PKMYT1 (108803590): membrane-associated tyrosine- and threonine-specific cdc2-inhibitory kinase [K06633; EC 2.7.11.1]
  108803625: mothers against decapentaplegic homolog 4 [K04501]
  108803656: serine/threonine-protein phosphatase 2A regulatory subunit B' [K11584]
  MDM2 (108804551): E3 ubiquitin-protein ligase Mdm2 isoform X1 [K06643; EC 2.3.2.27]
  DDX11 (108804600): probable ATP-dependent DNA helicase DDX11 [K11273; EC 5.6.2.7]
  CDK1 (108804782): cyclin-dependent kinase 1 [K02087; EC 2.7.11.22, 2.7.11.23]
  CCNB3 (108805016): LOW QUALITY PROTEIN: G2/mitotic-specific cyclin-B3 [K21771]
  ANAPC13 (108805051): anaphase-promoting complex subunit 13 [K12456]

The pathway described above: Cell cycle - Nanorana parkeri (Xizang Plateau frog)
KEGG pathway npr04110
Class: Cellular Processes > Cell growth and death

Mitotic cell cycle progression is accomplished through a reproducible sequence of events, DNA replication (S phase) and mitosis (M phase) separated temporally by gaps known as G1 and G2 phases. Cyclin-dependent kinases (CDKs) are key regulatory enzymes, each consisting of a catalytic CDK subunit and an activating cyclin subunit. CDKs regulate the cell's progression through the phases of the cell cycle by modulating the activity of key substrates. Downstream targets of CDKs include transcription factor E2F and its regulator Rb. Precise activation and inactivation of CDKs at specific points in the cell cycle are required for orderly cell division. Cyclin-CDK inhibitors (CKIs), such as p16Ink4a, p15Ink4b, p27Kip1, and p21Cip1, are involved in the negative regulation of CDK activities, thus providing a pathway through which the cell cycle is negatively regulated. Eukaryotic cells respond to DNA damage by activating signaling pathways that promote cell cycle arrest and DNA repair. In response to DNA damage, the checkpoint kinase ATM phosphorylates and activates Chk2, which in turn directly phosphorylates and activates p53 tumor suppressor protein. p53 and its transcriptional targets play an important role in both G1 and G2 checkpoints. ATR-Chk1-mediated protein degradation of Cdc25A protein phosphatase is also a mechanism conferring intra-S-phase checkpoint activation.

[Related pathways]
  DNA replication; MAPK signaling pathway; Ubiquitin mediated proteolysis; Apoptosis
